EMBL GEMs Ferrimicrobium acidiphilum DSM 19497: Propanoate metabolism
Organism: Ferrimicrobium acidiphilum DSM 19497
3 reactions and 3 genes.
The model file names no subsystems; reactions are grouped by the subsystem or pathway that their identifiers have in BiGG, VMH, KEGG or MetaCyc, so a group may be only a fragment of its pathway.

- ATP + CoA + Propionate (n-C3:0) => AMP + Propanoyl-CoA + Diphosphate in the cytosol. Acetyl-CoA synthase (propionate) (EC 6.2.1.17), encoded by acs.
- ATP + Bicarbonate + Propanoyl-CoA => ADP + H+ + (S)-Methylmalonyl-CoA + Phosphate in the cytosol. Propionyl-CoA carboxylase (EC 6.4.1.3), encoded by FEAC_RS10355.
- CoA + NAD+ + (S)-Methylmalonate semialdehyde => CO2 + NADH + Propanoyl-CoA in the cytosol. (S)-Methylmalonate semialdehyde:NAD+ oxidoreductase (CoA-propanoylating) (EC 1.2.1.27), encoded by FEAC_RS01380.

Genes: acs, FEAC_RS01380, FEAC_RS10355